# Protein translocation > nucleus > nucleocytoplasmic transport > cargo receptor activities > export karyopherin (XPO3/XPOT)

Organism: Triticum turgidum
Source: MapMan bin assignment (PLAZA 5.0)

Genes assigned to this bin (2):
- TRITD2Bv1G066840
- TRITD2Av1G055800

Identifier: 23.5.1.2.11
Parent bin: Protein translocation > nucleus > nucleocytoplasmic transport > cargo receptor activities
